Path2Models BMID000000141477: Fructose and mannose metabolism
Organism: Tuber melanosporum (strain Mel28)
15 reactions and 15 genes.
The model assigns no subsystems; reactions are grouped by the KEGG pathway of their KEGG reaction, so a group may be only a fragment of its pathway. Arrows are two-way because the pipeline did not curate directions.

1. D-fructose-1,6-bisphosphate D-glyceraldehyde-3-phosphate-lyase (glycerone-phosphate-forming) (MNXR2184_i), EC 4.1.2.13
   D-fructofuranose 1,6-bisphosphate(4-) <=> D-glyceraldehyde 3-phosphate + glycerone phosphate  (intracellular)
   Genes: GSTUM_00001447001

2. D-glyceraldehyde-3-phosphate aldose-ketose-isomerase (MNXR5115_i), EC 5.3.1.1
   glycerone phosphate <=> D-glyceraldehyde 3-phosphate  (intracellular)
   Genes: GSTUM_00001435001

3. D-Fructose 1-phosphate D-glyceraldehyde-3-phosphate-lyase (MNXR2185_i), EC 4.1.2.13
   D-glyceraldehyde + glycerone phosphate <=> D-fructofuranose 1-phosphate(2-)  (intracellular)
   Genes: GSTUM_00001447001

4. ATP:D-fructose-6-phosphate 1-phosphotransferase (MNXR39694_i), EC 2.7.1.11
   H(+) + D-fructofuranose 1,6-bisphosphate(4-) + ADP <=> ATP + beta-D-fructofuranose 6-phosphate(2-)  (intracellular)
   Genes: GSTUM_00009355001 or GSTUM_00000649001

5. D-Fructose-1,6-bisphosphate 1-phosphohydrolase (MNXR39683_i), EC 3.1.3.11
   H2O + D-fructofuranose 1,6-bisphosphate(4-) <=> beta-D-fructofuranose 6-phosphate(2-) + phosphate  (intracellular)
   Genes: GSTUM_00000649001 or GSTUM_00009355001

6. ATP:D-fructose 6-phosphotransferase (MNXR35952_i), EC 2.7.1.1, 2.7.1.4
   H(+) + ADP + beta-D-fructofuranose 6-phosphate(2-) <=> beta-D-fructofuranose + ATP  (intracellular)
   Genes: GSTUM_00006856001

7. D-Glucitol:NAD+ 2-oxidoreductase (MNXR55906_i), EC 1.1.1.12, 1.1.1.14, 1.1.1.15, 1.1.1.9
   H(+) + NADH(2-) + beta-D-fructofuranose <=> D-glucitol + NAD(+)  (intracellular)
   Genes: GSTUM_00001999001 or GSTUM_00008518001

8. beta-D-fructose-2,6-bisphosphate 2-phosphohydrolase (MNXR35756_i), EC 3.1.3.25, 3.1.3.46
   H2O + beta-D-fructofuranose 2,6-bisphosphate(4-) <=> beta-D-fructofuranose 6-phosphate(2-) + phosphate  (intracellular)
   Genes: GSTUM_00001050001 or GSTUM_00005151001

9. ATP:D-fructose-6-phosphate 2-phosphotransferase (MNXR33784_i), EC 2.7.1.105, 2.7.1.11
   H(+) + beta-D-fructofuranose 2,6-bisphosphate(4-) + ADP <=> ATP + beta-D-fructofuranose 6-phosphate(2-)  (intracellular)
   Genes: GSTUM_00007395001

10. D-mannose-6-phosphate aldose-ketose-isomerase (MNXR35641_i), EC 5.3.1.8
   beta-D-fructofuranose 6-phosphate(2-) <=> D-mannopyranose 6-phosphate(2-)  (intracellular)
   Genes: GSTUM_00005420001

11. ATP:D-mannose 6-phosphotransferase (MNXR2949_i), EC 2.7.1.1, 2.7.1.7
   H(+) + D-mannopyranose 6-phosphate(2-) + ADP <=> D-mannopyranose + ATP  (intracellular)
   Genes: GSTUM_00006856001

12. Protein-N(pai)-phosphohistidine:sugar N(pai)-phosphotransferase (MNXR15097_i), EC 2.7.1.69
   2 H(+) + D-mannopyranose 6-phosphate(2-) + Protein histidine <=> D-mannopyranose + Protein N(pi)-phospho-L-histidine  (intracellular)
   Genes: GSTUM_00006856001

13. D-mannose 6-phosphate 1,6-phosphomutase (MNXR4351_i), EC 5.4.2.8
   alpha-D-mannose 1-phosphate(2-) <=> D-mannopyranose 6-phosphate(2-)  (intracellular)
   Genes: GSTUM_00009989001

14. GTP:alpha-D-mannose-1-phosphate guanylyltransferase (MNXR3412_i), EC 2.7.7.13
   H(+) + GTP + alpha-D-mannose 1-phosphate(2-) <=> diphosphate(3-) + GDP-alpha-D-mannose  (intracellular)
   Genes: GSTUM_00000129001 or GSTUM_00008894001 or GSTUM_00008935001

15. GDP:D-mannose-1-phosphate guanylyltransferase (MNXR55693_i), EC 2.7.7.22
   H(+) + GDP-alpha-D-mannose + phosphate <=> H(+) + GDP(2-) + alpha-D-mannose 1-phosphate(2-)  (intracellular)
   Genes: GSTUM_00000129001 or GSTUM_00008894001 or GSTUM_00008935001